Alternate Carbon Metabolism in Labrenzia alexandrii DFL 11
Subsystem of EMBL GEMs Labrenzia alexandrii DFL 11, a genome-scale metabolic model of Labrenzia alexandrii DFL 11. It holds 90 reactions and 99 genes.
The model file names no subsystems; reactions are grouped by the subsystem or pathway that their identifiers have in BiGG, VMH, KEGG or MetaCyc, so a group may be only a fragment of its pathway.

reaction | equation | compartment | EC | gene rule | PMID
2DGLCNRx: 2-dehydro-D-gluconate reductase (NADH) | H+ + NADH + 2-Dehydro-D-gluconate → D-Gluconate + NAD+ | cytosol | - | WP_008192457.1 | -
5DGLCNR: 5-dehydro-D-gluconate reductase | 5-Dehydro-D-gluconate + H+ + NADPH ⇌ D-Gluconate + NADP+ | cytosol | 1.1.1.69 | WP_008193920.1 or WP_040451031.1 | -
GNK: Gluconokinase | ATP + D-Gluconate → 6-Phospho-D-gluconate + ADP + H+ | cytosol | 2.7.1.12 | - | -
2DGLCNRy: 2-dehydro-D-gluconate reductase (NADPH) | H+ + NADPH + 2-Dehydro-D-gluconate → D-Gluconate + NADP+ | cytosol | 1.1.1.215 | WP_008192457.1 | -
A5PISO: Arabinose-5-phosphate isomerase | D-Ribulose 5-phosphate ⇌ D-Arabinose 5-phosphate | cytosol | 5.3.1.13 | WP_008193309.1 | -
ACM6PH: N-acetylmuramate 6-phosphate hydrolase | N-acetylmuramate 6-phosphate + H2O → N-Acetyl-D-glucosamine 6-phosphate + D-Lactate | cytosol | 4.2.1.126 | WP_008190083.1 | -
AGDC: N-acetylglucosamine-6-phosphate deacetylase | N-Acetyl-D-glucosamine 6-phosphate + H2O → Acetate + D-Glucosamine 6-phosphate | cytosol | 3.5.1.25 | WP_008196117.1 | -
AMANAPEr: N-acetylmannosamine 6-phosphate epimerase | N-Acetyl-D-mannosamine 6-phosphate ⇌ N-Acetyl-D-glucosamine 6-phosphate | cytosol | 5.1.3.9 | - | -
ACNML: N-Acetylneuraminate lyase | N-Acetylneuraminate → N-Acetyl-D-mannosamine + Pyruvate | cytosol | 4.1.3.3 | - | -
AMANK: N-acetyl-D-mannosamine kinase | N-Acetyl-D-mannosamine + ATP → N-Acetyl-D-mannosamine 6-phosphate + ADP + H+ | cytosol | 2.7.1.60 | WP_008190610.1 | -
DDPGALA: 2-dehydro-3-deoxy-6-phosphogalactonate aldolase | 2-Dehydro-3-deoxy-D-galactonate 6-phosphate ⇌ Glyceraldehyde 3-phosphate + Pyruvate | cytosol | 4.1.2.55 | WP_008196703.1 | -
TGBPA: Tagatose-bisphosphate aldolase | D-Tagatose 1,6-biphosphate ⇌ Dihydroxyacetone phosphate + Glyceraldehyde 3-phosphate | cytosol | 4.1.2.40 | - | -
G3PD2: Glycerol-3-phosphate dehydrogenase (NADP) | Glycerol 3-phosphate + NADP+ ⇌ Dihydroxyacetone phosphate + H+ + NADPH | cytosol | 1.1.1.94 | WP_008195662.1 | -
MCITL2: Methylisocitrate lyase | Methylisocitrate ⇌ Pyruvate + Succinate | cytosol | 4.1.3.30 | WP_008196838.1 | -
ALCD19: Alcohol dehydrogenase (glycerol) | D-Glyceraldehyde + H+ + NADH ⇌ Glycerol + NAD+ | cytosol | 1.1.1.72 | WP_008194504.1 or WP_040450991.1 | -
GLYK: Glycerol kinase | ATP + Glycerol → ADP + Glycerol 3-phosphate + H+ | cytosol | 2.7.1.30 | WP_008197291.1 | -
ALCD4: Alcohol dehydrogenase (butanol) | NAD+ + Butanol ⇌ Butanal + H+ + NADH | cytosol | 1.1.1, 1.1.1.- | WP_040450991.1 | -
ALDD4: Aldehyde dehydrogenase (butanal, NAD) | Butanal + H2O + NAD+ → Butyrate (n-C4:0) + 2 H+ + NADH | cytosol | - | WP_008192541.1 | -
ALDD19xr: Aldehyde dehydrogenase (phenylacetaldehyde, NAD) | H2O + NAD+ + Phenylacetaldehyde ⇌ 2 H+ + NADH + Phenylacetic acid | cytosol | 1.2.1.5 | WP_008192541.1 or WP_008195804.1 or WP_008196043.1 or WP_008196734.1 | -
PACCOAL: Phenylacetate-CoA ligase | ATP + CoA + Phenylacetic acid → AMP + Phenylacetyl-CoA + Diphosphate | cytosol | 6.2.1.30 | WP_008190925.1 or WP_008194152.1 | -
PACCOAE: Ring 1,2-phenylacetyl-CoA epoxidase (NADPH) | H+ + NADPH + O2 + Phenylacetyl-CoA → H2O + NADP+ + Ring 1,2-epoxyphenylacetyl-CoA | cytosol | - | WP_008191385.1 and WP_008191429.1 and WP_008193948.1 and WP_008197396.1 and WP_040450973.1 | -
REPHACCOAI: Ring 1,2-epoxyphenylacetyl-CoA isomerase (oxepin-CoA forming) | Ring 1,2-epoxyphenylacetyl-CoA ⇌ 2-oxepin-2(3H)-ylideneacetyl-CoA | cytosol | - | WP_008192648.1 | -
OXCOAHDH: Oxepin-CoA hydrolase/ 3-oxo-5,6-dehydrosuberyl-CoA semialdehyde dehydrogenase (NADP+) | 2-oxepin-2(3H)-ylideneacetyl-CoA + 2 H2O + NADP+ → 3-oxo-5,6-dehydrosuberyl-CoA + 2 H+ + NADPH | cytosol | - | WP_008189627.1 | -
OXDHCOAT: 3-oxo-5,6-dehydrosuberyl-CoA thiolase | 3-oxo-5,6-dehydrosuberyl-CoA + CoA → 2,3-dehydroadipyl-CoA + Acetyl-CoA | cytosol | 2.3.1.223 | WP_008192648.1 and WP_040450974.1 | -
DHACOAH: 2,3-dehydroadipyl-CoA hydratase | 2,3-dehydroadipyl-CoA + H2O ⇌ (3S)-3-Hydroxyadipyl-CoA | cytosol | 4.2.1.17 | WP_008188616.1 | -
HADPCOADH3: 3-hydroxyadipyl-CoA dehydrogenase (NAD+) | (3S)-3-Hydroxyadipyl-CoA + NAD+ ⇌ H+ + NADH + 3-Oxoadipyl-CoA | cytosol | 1.1.1.35 | - | -
ALLTAMH: Allantoate amidohydrolase | Allantoate + 2 H+ + 2 H2O → CO2 + 2 Ammonium + (-)-Ureidoglycolate | cytosol | 3.5.3.9 | WP_040450918.1 | -
ARABDI: L-fucose isomerase | D Arabinose ⇌ D-Ribulose | cytosol | 5.3.1.3 | WP_008194110.1 | -
CDGUNPD: 3,5-cyclic-nucleotide phosphodiesterase | H2O + Cyclic diguanosine monophosphate → H+ + 5-Phosphoguanylyl(3->5)guanosine | cytosol | - | WP_008189466.1 or WP_008192635.1 or WP_008193953.1 or WP_008194491.1 or WP_008195609.1 or WP_008196466.1 or WP_008197363.1 or WP_040453067.1 or WP_050776068.1 | -
DRBK: Deoxyribokinase | ATP + Deoxyribose → 2-Deoxy-D-ribose 5-phosphate + ADP + H+ | cytosol | 2.7.1.15 | WP_008190981.1 | -
DRPA: Deoxyribose-phosphate aldolase | 2-Deoxy-D-ribose 5-phosphate → Acetaldehyde + Glyceraldehyde 3-phosphate | cytosol | 4.1.2.4 | WP_040451415.1 | -
ALDD2x: Aldehyde dehydrogenase (acetaldehyde, NAD) | Acetaldehyde + H2O + NAD+ → Acetate + 2 H+ + NADH | cytosol | 1.2.1.5 | WP_008191479.1 or WP_008192541.1 or WP_008195804.1 or WP_008196315.1 or WP_008196734.1 or WP_040450965.1 | -
ALDD2y: Aldehyde dehydrogenase (acetaldehyde, NADP) | Acetaldehyde + H2O + NADP+ → Acetate + 2 H+ + NADPH | cytosol | 1.2.1.5 | WP_008195804.1 | -
PPM2: Phosphopentomutase 2 (deoxyribose) | 2-Deoxy-D-ribose 1-phosphate ⇌ 2-Deoxy-D-ribose 5-phosphate | cytosol | 5.4.2.7 | WP_040451418.1 | -
DTARTD: D(-)-tartrate dehydratase | D-tartrate → H2O + Oxaloacetate | cytosol | 4.2.1.81 | WP_008192229.1 or WP_040451173.1 | -
MCITS: 2-methylcitrate synthase | H2O + Oxaloacetate + Propanoyl-CoA → 2-Methylcitrate + CoA + H+ | cytosol | 2.3.3.5 | - | -
MCITD: 2-methylcitrate dehydratase | 2-Methylcitrate → Cis-2-Methylaconitate + H2O | cytosol | 4.2.1.79 | - | -
MICITDr: 2-methylisocitrate dehydratase | Cis-2-Methylaconitate + H2O ⇌ Methylisocitrate | cytosol | 4.2.1.99 | WP_008194801.1 or WP_008195505.1 | -
FORCT: Formyl-CoA Transferase | Formyl-CoA + Oxalate ⇌ Formate + Oxalyl-CoA | cytosol | 2.8.3.16 | WP_008192441.1 | -
G2PP: Glycerol-2-phosphate phosphatase | Glycerol 2-phosphate + H2O → Glycerol + Phosphate | cytosol | 3.1.3.19 | WP_008191746.1 | -
GALCTND: Galactonate dehydratase | D-Galactonate → 2-Dehydro-3-deoxy-D-galactonate + H2O | cytosol | 4.2.1.6 | WP_008188585.1 or WP_008196703.1 | -
DDGALK: 2-dehydro-3-deoxygalactonokinase | 2-Dehydro-3-deoxy-D-galactonate + ATP → 2-Dehydro-3-deoxy-D-galactonate 6-phosphate + ADP + H+ | cytosol | 2.7.1.58 | WP_008189376.1 | -
GALS3: A-galactosidase (melibiose) | H2O + Melibiose → D-Galactose + D-Glucose | cytosol | 3.2.1.22 | WP_008191918.1 or WP_008194734.1 | -
GALKr: Galactokinase | ATP + D-Galactose ⇌ ADP + Alpha-D-Galactose 1-phosphate + H+ | cytosol | 2.7.1.6 | - | -
XYLI2: Xylose isomerase | D-Glucose ⇌ D-Fructose | cytosol | 5.3.1.5 | WP_040452712.1 | -
HEX7: Hexokinase (D-fructose:ATP) | ATP + D-Fructose → ADP + D-Fructose 6-phosphate + H+ | cytosol | 2.7.1.4 | WP_008195196.1 or WP_008196099.1 | -
SBTPD: Sorbitol-6-phosphate dehydrogenase | NAD+ + D-Sorbitol 6-phosphate ⇌ D-Fructose 6-phosphate + H+ + NADH | cytosol | 1.1.1.140 | WP_008196470.1 | -
GLTPD: Galactitol-1-phosphate dehydrogenase | Galactitol 1-phosphate + NAD+ ⇌ H+ + NADH + D-Tagatose 6-phosphate | cytosol | 1.1.1.251, 1.1.1. | WP_008193265.1 | -
PFK_2: Phosphofructokinase | ATP + D-Tagatose 6-phosphate → ADP + H+ + D-Tagatose 1,6-biphosphate | cytosol | 2.7.1.56 | WP_008195238.1 | -
GUI1: Glucuronate isomerase (D-glucuronate) | D-Glucuronate ⇌ D-Fructuronate | cytosol | 5.3.1.12 | WP_008193355.1 | -
MANAO: Mannonate oxidoreductase | D-Mannonate + NAD+ ⇌ D-Fructuronate + H+ + NADH | cytosol | 1.1.1.57 | WP_008194693.1 | -
GUI2: Glucuronate isomerase (D-galacturonate) | D-Galacturonate ⇌ D-Tagaturonate | cytosol | 5.3.1.12 | WP_008193355.1 | -
HPYRRx: Hydroxypyruvate reductase (NADH) | H+ + Hydroxypyruvate + NADH → (R)-Glycerate + NAD+ | cytosol | 1.1.1.81 | WP_008191944.1 or WP_008192457.1 or WP_008194620.1 or WP_008196335.1 or WP_008196533.1 | -
TRSARr: Tartronate semialdehyde reductase | 2-Hydroxy-3-oxopropanoate + H+ + NADH ⇌ (R)-Glycerate + NAD+ | cytosol | 1.1.1.60 | WP_008197263.1 | -
HPYRRy: Hydroxypyruvate reductase (NADPH) | H+ + Hydroxypyruvate + NADPH → (R)-Glycerate + NADP+ | cytosol | 1.1.1.81 | WP_008192457.1 or WP_008194620.1 | -
INOSR: Ketoinositol reductase | Myo-Inositol + NADP+ ⇌ H+ + NADPH + 2-Inosose | cytosol | - | WP_008195260.1 or WP_085955892.1 | -
LACZ: B-galactosidase | H2O + Lactose → D-Galactose + D-Glucose | cytosol | 3.2.1.23 | WP_040450938.1 | -
LCADi: Lactaldehyde dehydrogenase | H2O + L-Lactaldehyde + NAD+ → 2 H+ + L-Lactate + NADH | cytosol | 1.2.1.22 | WP_008192541.1 or WP_008194504.1 or WP_008196315.1 | -
LCARS: Lacaldehyde reductase (S-propane-1,2-diol forming) | H+ + L-Lactaldehyde + NADH ⇌ (S)-Propane-1,2-diol + NAD+ | cytosol | 1.1.1.77 | WP_008190778.1 | -
MALDDH: Malate decarboxylating oxidoreductase (decarboxylating) | D-Malate + NAD+ → CO2 + NADH + Pyruvate | cytosol | 1.1.1.83 | WP_008193225.1 | -
MLTG5: Maltodextrin glucosidase (maltoheptaose) | H2O + Maltoheptaose → D-Glucose + Maltohexaose | cytosol | 3.2.1.20 | WP_008191918.1 | -
MLTG4: Maltodextrin glucosidase (maltohexaose) | H2O + Maltohexaose → D-Glucose + Maltopentaose | cytosol | 3.2.1.20 | WP_008191918.1 | -
MLTG3: Maltodextrin glucosidase (maltopentaose) | H2O + Maltopentaose → D-Glucose + Maltotetraose | cytosol | 3.2.1.74 | WP_008191918.1 | -
MLTG2: Maltodextrin glucosidase (maltotetraose) | H2O + Maltotetraose → D-Glucose + Maltotriose | cytosol | - | WP_008191918.1 | -
MLTG1: Maltodextrin glucosidase (maltotriose) | H2O + Maltotriose → D-Glucose + Maltose | cytosol | 3.2.1.20 | WP_008191918.1 | -
MMM: Methylmalonyl-CoA mutase | Succinyl-CoA → (S)-Methylmalonyl-CoA | cytosol | - | WP_008188575.1 | -
MME: Methylmalonyl-CoA epimerase | (R)-Methylmalonyl-CoA ⇌ (S)-Methylmalonyl-CoA | cytosol | 5.1.99.1 | WP_040451935.1 or WP_085955871.1 | -
MMM2: Methylmalonyl-CoA mutase | Succinyl-CoA → (R)-Methylmalonyl-CoA | cytosol | 5.4.99.2 | WP_008188575.1 or (WP_008191620.1 and WP_008195529.1) | -
MNNH: D-mannonate hydrolyase | D-Mannonate → 2-Dehydro-3-deoxy-D-gluconate + H2O | cytosol | 4.2.1.8 | WP_008190727.1 | -
DDGLK: 2-dehydro-3-deoxygluconokinase | 2-Dehydro-3-deoxy-D-gluconate + ATP → 2-Dehydro-3-deoxy-D-gluconate 6-phosphate + ADP + H+ | cytosol | 2.7.1.45 | WP_081450503.1 | -
PGLYCP: Phosphoglycolate phosphatase | 2-Phosphoglycolate + H2O → Glycolate + Phosphate | cytosol | 3.1.3.18 | WP_008189468.1 or WP_008191137.1 or WP_008192585.1 or WP_008195931.1 or WP_040451826.1 | -
PGMT: Phosphoglucomutase | D-Glucose 1-phosphate ⇌ D-Glucose 6-phosphate | cytosol | 5.4.2.5 | WP_008189380.1 | -
PMANM: Phosphomannomutase | D-Mannose 1-phosphate ⇌ D-Mannose 6-phosphate | cytosol | 5.4.2.8 | WP_008196340.1 | -
POR3b: Pyruvate synthase | 2-Oxobutanoate + CoA + Ferredoxin (oxidized form 4:2) ⇌ CO2 + H+ + Propanoyl-CoA + Ferredoxin (reduced form 4:2) | cytosol | - | - | -
VOR3b: 3-methyl-2-oxopentanoate dehydrogenase (ferredoxin) | (S)-3-Methyl-2-oxopentanoate + CoA + Ferredoxin (oxidized form 4:2) ⇌ CO2 + H+ + 2-Methylbutanoyl-CoA + Ferredoxin (reduced form 4:2) | cytosol | - | - | -
PTA2: Phosphate acetyltransferase | Phosphate + Propanoyl-CoA → CoA + Propanoyl phosphate | cytosol | 2.3.1.8 | - | -
PPAKr: Propionate kinase | ADP + Propanoyl phosphate ⇌ ATP + Propionate (n-C3:0) | cytosol | 2.7.2.15 | WP_008194736.1 | -
ACCOAL: Acetate-CoA ligase (ADP-forming) | ATP + CoA + Propionate (n-C3:0) → ADP + Phosphate + Propanoyl-CoA | cytosol | 6.2.1.13 | WP_008189669.1 | -
PPM: Phosphopentomutase | Alpha-D-Ribose 1-phosphate ⇌ Alpha-D-Ribose 5-phosphate | cytosol | 5.4.2, 5.4.2.2, 5.4.2.7 | WP_040451418.1 | -
RBK: Ribokinase | ATP + D-Ribose → ADP + H+ + Alpha-D-Ribose 5-phosphate | cytosol | 2.7.1.15 | WP_008190981.1 or WP_008193214.1 | -
SUCR: Sucrose hydrolyzing enzyme | H2O + Sucrose → D-Fructose + D-Glucose | cytosol | 3.2.1.48 | - | -
TAG1PK: D Tagatose 1 phosphate kinase | ATP + D-Tagatose-1-phosphate → ADP + H+ + D-Tagatose 1,6-biphosphate | cytosol | - | WP_008195238.1 | -
TREH: Alpha,alpha-trehalase | H2O + Trehalose → 2 D-Glucose | cytosol | 3.2.1.28 | - | -
UDPG4E: UDPglucose 4-epimerase | UDPglucose ⇌ UDPgalactose | cytosol | 5.1.3.2 | WP_008191791.1 or WP_008192732.1 or WP_008192798.1 or WP_040450591.1 or WP_050775958.1 | -
XYLI1: Xylose isomerase | D-Xylose ⇌ D-Xylulose | cytosol | 5.3.1.5 | WP_040452712.1 | -
XYLK: Xylulokinase | ATP + D-Xylulose → ADP + H+ + D-Xylulose 5-phosphate | cytosol | 2.7.1.17 | WP_008195461.1 | -
GGGABADr: Gamma-glutamyl-gamma aminobutyric acid dehydrogenase | Gamma-glutamyl-gamma-butyraldehyde + H2O + NADP+ ⇌ Gamma-glutamyl-gamma aminobutyric acid + 2 H+ + NADPH | cytosol | 1.2.1.- | WP_008192541.1 or WP_008196315.1 | -
GGGABAH: Gamma-glutamyl-gamma-aminobutyric acid hydrolase | Gamma-glutamyl-gamma aminobutyric acid + H2O → 4-Aminobutanoate + L-Glutamate | cytosol | 3.5.1.94 | WP_008196052.1 | -
GGPTRCS: Gamma glutamyl putrescine synthase | ATP + L-Glutamate + Putrescine → ADP + Gamma-glutamyl-putrescine + H+ + Phosphate | cytosol | 6.3.1.11 | WP_040451500.1 | -
GGPTRCO: Gamma glutamyl putrescine oxidase | Gamma-glutamyl-putrescine + H2O + O2 → Gamma-glutamyl-gamma-butyraldehyde + Hydrogen peroxide + Ammonium | cytosol | - | WP_008190752.1 | -